NAD(+) biosynthesis in Pontibacter diazotrophicus

Class: Cofactor biosynthesis. Proteins placed by automatic annotation (unreviewed entries).

Sub-pathway: nicotinate D-ribonucleotide from nicotinate
Step 1 of 1: nicotinate phosphoribosyltransferase (EC 6.3.4.21). Genes: DXT99_06415 (A0A3D8LF58)
  5-phospho-alpha-D-ribose 1-diphosphate + nicotinate + ATP + H2O = nicotinate beta-D-ribonucleotide + ADP + phosphate + diphosphate [RHEA:36163]

Sub-pathway: quinolinate from L-kynurenine
Step 1 of 3: kynurenine 3-monooxygenase (EC 1.14.13.9). Genes: kmo (DXT99_17580, A0A3D8L925)
  L-kynurenine + NADPH + O2 + H(+) = 3-hydroxy-L-kynurenine + NADP(+) + H2O [RHEA:20545]
Step 2 of 3: kynureninase (EC 3.7.1.3). Genes: kynU (DXT99_17540, A0A3D8L8Z5)
  3-hydroxy-L-kynurenine + H2O = 3-hydroxyanthranilate + L-alanine + H(+) [RHEA:25143]
  L-kynurenine + H2O = anthranilate + L-alanine + H(+) [RHEA:16813]
Step 3 of 3: 3-hydroxyanthranilate 3,4-dioxygenase (EC 1.13.11.6). Genes: nbaC (DXT99_17525, A0A3D8L8T7)
  3-hydroxyanthranilate + O2 = (2Z,4Z)-2-amino-3-carboxymuconate 6-semialdehyde [RHEA:17953]

Sub-pathway: nicotinate D-ribonucleotide from quinolinate
Step 1 of 1: nicotinate-nucleotide diphosphorylase (carboxylating) (EC 2.4.2.19). Genes: nadC (DXT99_15125, A0A3D8LAM7)
  nicotinate beta-D-ribonucleotide + CO2 + diphosphate = quinolinate + 5-phospho-alpha-D-ribose 1-diphosphate + 2 H(+) [RHEA:12733]

Sub-pathway: deamido-NAD(+) from nicotinate D-ribonucleotide
Step 1 of 1: nicotinate-nucleotide adenylyltransferase (EC 2.7.7.18). Genes: nadD (DXT99_11325, A0A3D8LE71)
  nicotinate beta-D-ribonucleotide + ATP + H(+) = deamido-NAD(+) + diphosphate [RHEA:22860]

Sub-pathway: NAD(+) from deamido-NAD(+) (L-Gln route)
Step 1 of 1: NAD(+) synthase (glutamine-hydrolyzing) (EC 6.3.5.1). Genes: nadE (DXT99_19905, A0A3D8L7V1)
  deamido-NAD(+) + L-glutamine + ATP + H2O = L-glutamate + AMP + diphosphate + NAD(+) + H(+) [RHEA:24384]
